One subsystem of 9749 (GEMsforTrophicLevels), a genome-scale metabolic model of Delphinapterus leucas: 4147 reactions and 582 genes (part 8 of 20).

1154. HMR_5967
   histidine [extracellular] + valine [cytosol] -> histidine [cytosol] + valine [extracellular]
   Genes: (ENSDLEG00000002446 or ENSDLEG00000002491) and SLC7A9 and SLC3A1
   Evidence: PMID 14770309, 14770310

1155. HMR_5890
   histidine [cytosol] + Na+ [extracellular] + valine [extracellular] -> histidine [extracellular] + Na+ [cytosol] + valine [cytosol]
   Genes: ENSDLEG00000002446 or ENSDLEG00000002491
   Evidence: PMID 14770309, 14770310

1156. HMR_5968
   histidine [extracellular] + threonine [cytosol] -> histidine [cytosol] + threonine [extracellular]
   Genes: (ENSDLEG00000002446 or ENSDLEG00000002491) and SLC7A9 and SLC3A1
   Evidence: PMID 14770309, 14770310

1157. HMR_5895
   histidine [cytosol] + Na+ [extracellular] + threonine [extracellular] -> histidine [extracellular] + Na+ [cytosol] + threonine [cytosol]
   Genes: ENSDLEG00000002446 or ENSDLEG00000002491
   Evidence: PMID 14770309, 14770310

1158. HMR_5969
   histidine [extracellular] + homoserine [cytosol] -> histidine [cytosol] + homoserine [extracellular]
   Genes: (ENSDLEG00000002446 or ENSDLEG00000002491) and SLC7A9 and SLC3A1
   Evidence: PMID 14770309, 14770310

1159. HMR_5905
   histidine [cytosol] + isoleucine [extracellular] + Na+ [extracellular] -> histidine [extracellular] + isoleucine [cytosol] + Na+ [cytosol]
   Genes: ENSDLEG00000002446 or ENSDLEG00000002491
   Evidence: PMID 14770309, 14770310

1160. HMR_5970
   histidine [extracellular] + isoleucine [cytosol] -> histidine [cytosol] + isoleucine [extracellular]
   Genes: (ENSDLEG00000002446 or ENSDLEG00000002491) and SLC7A9 and SLC3A1
   Evidence: PMID 14770309, 14770310

1161. HMR_6303
   H+ [cytosol] + histidine [cytosol] + lysine [mitochondria] -> H+ [mitochondria] + histidine [mitochondria] + lysine [cytosol]
   Genes: LOC111183167 or ENSDLEG00000017741
   Evidence: PMID 14598172

1162. HMR_6304
   histidine [mitochondria] + lysine [cytosol] + H+ [inner mitochondria] -> H+ [mitochondria] + histidine [cytosol] + lysine [mitochondria]
   Genes: LOC111183167 or ENSDLEG00000017741
   Evidence: PMID 14598172

1163. HMR_6313
   H+ [cytosol] + histidine [cytosol] + ornithine [mitochondria] -> H+ [mitochondria] + histidine [mitochondria] + ornithine [cytosol]
   Genes: LOC111183167 or SLC25A15 or ENSDLEG00000017741
   Evidence: PMID 14598172

1164. HMR_6314
   histidine [mitochondria] + ornithine [cytosol] + H+ [inner mitochondria] -> H+ [mitochondria] + histidine [cytosol] + ornithine [mitochondria]
   Genes: LOC111183167 or SLC25A15 or ENSDLEG00000017741
   Evidence: PMID 14598172

1165. HMR_6316
   citrulline [mitochondria] + histidine [cytosol] + H+ [inner mitochondria] -> citrulline [cytosol] + H+ [mitochondria] + histidine [mitochondria]
   Genes: LOC111183167 or ENSDLEG00000017741
   Evidence: PMID 14598172

1166. HMR_6305
   citrulline [cytosol] + H+ [cytosol] + lysine [mitochondria] -> citrulline [mitochondria] + H+ [mitochondria] + lysine [cytosol]
   Genes: LOC111183167 or ENSDLEG00000017741
   Evidence: PMID 14598172

1167. HMR_6306
   citrulline [mitochondria] + lysine [cytosol] + H+ [inner mitochondria] -> citrulline [cytosol] + H+ [mitochondria] + lysine [mitochondria]
   Genes: LOC111183167 or ENSDLEG00000017741
   Evidence: PMID 14598172

1168. HMR_6315
   citrulline [cytosol] + histidine [mitochondria] + H+ [inner mitochondria] -> citrulline [mitochondria] + H+ [mitochondria] + histidine [cytosol]
   Genes: LOC111183167 or ENSDLEG00000017741
   Evidence: PMID 14598172

1169. HMR_6317
   citrulline [mitochondria] + ornithine [cytosol] + H+ [inner mitochondria] -> citrulline [cytosol] + H+ [mitochondria] + ornithine [mitochondria]
   Genes: LOC111183167 or SLC25A15 or ENSDLEG00000017741
   Evidence: PMID 14598172

1170. HMR_6318
   citrulline [cytosol] + H+ [cytosol] + ornithine [mitochondria] -> citrulline [mitochondria] + H+ [mitochondria] + ornithine [cytosol]
   Genes: LOC111183167 or SLC25A15 or ENSDLEG00000017741
   Evidence: PMID 14598172

1171. HMR_6327
   citrulline [mitochondria] + H+ [inner mitochondria] -> citrulline [cytosol] + H+ [mitochondria]
   Genes: LOC111183167 or SLC25A15 or ENSDLEG00000017741
   Evidence: PMID 14598172, 8132483

1172. HMR_7759
   citrulline [cytosol] <-> citrulline [Golgi apparatus]
   Genes: SFXN3

1173. Citrulline Mitochondrial Transport via Proton Antiport, EC 3.2.1.14
   citrulline [mitochondria] <-> citrulline [cytosol]
   Genes: LOC111183167 or SLC25A15 or ENSDLEG00000017741
   Evidence: PMID 14598172

1174. Mitochondrial Carrier (Mc) Tcdb:2.A.29.19.1
   citrulline [cytosol] + ornithine [mitochondria] -> citrulline [mitochondria] + ornithine [cytosol]
   Genes: LOC111183167 or ENSDLEG00000017741
   Evidence: PMID 14770309, 14770310

1175. HMR_5844
   Na+ [extracellular] + ornithine [cytosol] + serine [extracellular] -> Na+ [cytosol] + ornithine [extracellular] + serine [cytosol]
   Genes: ENSDLEG00000002446 or ENSDLEG00000002491
   Evidence: PMID 14770309, 14770310

1176. HMR_5094
   ornithine [extracellular] -> ornithine [cytosol]
   Genes: SLC38A4 or SLC7A2 or SLC7A3 or SLC7A1
   Evidence: PMID 14770310, 11004451, 15465786, 16082501, 17466261, 7718542, 10049700, 10072483, 10391915, 10574970, 11311135, 11389679, 11557028, 11564694, 11742812, 11827462, 12117417, 12824232, 14574404, 7690540, 9751058, 9759917, 12883891, 16288981, 1904693, 4424190, 6432599, 9868191

1177. HMR_5849
   methionine [extracellular] + Na+ [extracellular] + ornithine [cytosol] -> methionine [cytosol] + Na+ [cytosol] + ornithine [extracellular]
   Genes: ENSDLEG00000002446 or ENSDLEG00000002491
   Evidence: PMID 14770309, 14770310

1178. HMR_5519
   methionine [cytosol] + valine [extracellular] <-> methionine [extracellular] + valine [cytosol]
   Genes: SLC7A5
   Evidence: PMID 14770309, 14770310

1179. HMR_5520
   methionine [cytosol] + threonine [extracellular] <-> methionine [extracellular] + threonine [cytosol]
   Genes: SLC7A5
   Evidence: PMID 14770309, 14770310

1180. HMR_5522
   isoleucine [cytosol] + methionine [extracellular] <-> isoleucine [extracellular] + methionine [cytosol]
   Genes: SLC7A5
   Evidence: PMID 14770309, 14770310

1181. HMR_5092
   isoleucine [cytosol] <-> isoleucine [extracellular]
   Genes: (SLC3A2 and SLC7A8) or SLC43A1 or SLC7A5 or LOC111183115 or SLC7A2 or SLC7A3 or SLC43A2 or SLC7A1 or SLC7A7
   Evidence: PMID 12930836, 16288981, 911815, 10049700, 10574970, 11389679, 11557028, 11564694, 12824232, 14574404

1182. HMR_5316
   isoleucine [extracellular] + Na+ [extracellular] -> isoleucine [cytosol] + Na+ [cytosol]
   Genes: SLC6A19 or SLC6A15
   Evidence: PMID 12930836, 17322374

1183. HMR_5511
   isoleucine [cytosol] + serine [extracellular] <-> isoleucine [extracellular] + serine [cytosol]
   Genes: SLC7A5
   Evidence: PMID 14770309, 14770310

1184. HMR_5532
   isoleucine [cytosol] + tryptophan [extracellular] <-> isoleucine [extracellular] + tryptophan [cytosol]
   Genes: SLC7A5 or ABCA1
   Evidence: PMID 14770309, 14770310

1185. HMR_5541
   isoleucine [cytosol] + phenylalanine [extracellular] <-> isoleucine [extracellular] + phenylalanine [cytosol]
   Genes: SLC7A5 or ABCA1
   Evidence: PMID 14770309, 14770310

1186. HMR_5549
   isoleucine [cytosol] + tyrosine [extracellular] <-> isoleucine [extracellular] + tyrosine [cytosol]
   Genes: SLC7A5
   Evidence: PMID 14770309, 14770310

1187. HMR_5562
   isoleucine [cytosol] + leucine [extracellular] <-> isoleucine [extracellular] + leucine [cytosol]
   Genes: SLC7A5
   Evidence: PMID 14770309, 14770310

1188. HMR_5567
   isoleucine [cytosol] + proline [extracellular] <-> isoleucine [extracellular] + proline [cytosol]
   Genes: SLC7A5
   Evidence: PMID 14770309, 14770310

1189. HMR_5574
   isoleucine [cytosol] + valine [extracellular] <-> isoleucine [extracellular] + valine [cytosol]
   Genes: SLC7A5
   Evidence: PMID 14770309, 14770310

1190. HMR_5576
   isoleucine [cytosol] + threonine [extracellular] <-> isoleucine [extracellular] + threonine [cytosol]
   Genes: SLC7A5
   Evidence: PMID 14770309, 14770310

1191. HMR_5815
   isoleucine [extracellular] + Na+ [extracellular] + serine [cytosol] -> isoleucine [cytosol] + Na+ [cytosol] + serine [extracellular]
   Genes: ENSDLEG00000002446 or ENSDLEG00000002491
   Evidence: PMID 14770309, 14770310

1192. HMR_5646
   isoleucine [cytosol] + Na+ [extracellular] + serine [extracellular] -> isoleucine [extracellular] + Na+ [cytosol] + serine [cytosol]
   Genes: ENSDLEG00000002446 or ENSDLEG00000002491 or SLC7A5
   Evidence: PMID 14770309, 14770310

1193. HMR_5816
   isoleucine [extracellular] + methionine [cytosol] + Na+ [extracellular] -> isoleucine [cytosol] + methionine [extracellular] + Na+ [cytosol]
   Genes: ENSDLEG00000002446 or ENSDLEG00000002491
   Evidence: PMID 14770309, 14770310

1194. HMR_5661
   isoleucine [cytosol] + methionine [extracellular] + Na+ [extracellular] -> isoleucine [extracellular] + methionine [cytosol] + Na+ [cytosol]
   Genes: ENSDLEG00000002446 or ENSDLEG00000002491 or SLC7A5
   Evidence: PMID 14770309, 14770310

1195. HMR_5817
   isoleucine [extracellular] + Na+ [extracellular] + tryptophan [cytosol] -> isoleucine [cytosol] + Na+ [cytosol] + tryptophan [extracellular]
   Genes: ENSDLEG00000002446 or ENSDLEG00000002491
   Evidence: PMID 14770309, 14770310

1196. HMR_5676
   isoleucine [cytosol] + Na+ [extracellular] + tryptophan [extracellular] -> isoleucine [extracellular] + Na+ [cytosol] + tryptophan [cytosol]
   Genes: ENSDLEG00000002446 or ENSDLEG00000002491 or SLC7A5
   Evidence: PMID 14770309, 14770310

1197. HMR_5818
   isoleucine [extracellular] + Na+ [extracellular] + phenylalanine [cytosol] -> isoleucine [cytosol] + Na+ [cytosol] + phenylalanine [extracellular]
   Genes: ENSDLEG00000002446 or ENSDLEG00000002491
   Evidence: PMID 14770309, 14770310

1198. HMR_5691
   isoleucine [cytosol] + Na+ [extracellular] + phenylalanine [extracellular] -> isoleucine [extracellular] + Na+ [cytosol] + phenylalanine [cytosol]
   Genes: ENSDLEG00000002446 or ENSDLEG00000002491
   Evidence: PMID 14770309, 14770310

1199. HMR_5819
   isoleucine [extracellular] + Na+ [extracellular] + tyrosine [cytosol] -> isoleucine [cytosol] + Na+ [cytosol] + tyrosine [extracellular]
   Genes: ENSDLEG00000002446 or ENSDLEG00000002491
   Evidence: PMID 14770309, 14770310

1200. HMR_5706
   isoleucine [cytosol] + Na+ [extracellular] + tyrosine [extracellular] -> isoleucine [extracellular] + Na+ [cytosol] + tyrosine [cytosol]
   Genes: ENSDLEG00000002446 or ENSDLEG00000002491
   Evidence: PMID 14770309, 14770310

1201. HMR_5821
   isoleucine [extracellular] + leucine [cytosol] + Na+ [extracellular] -> isoleucine [cytosol] + leucine [extracellular] + Na+ [cytosol]
   Genes: ENSDLEG00000002446 or ENSDLEG00000002491
   Evidence: PMID 14770309, 14770310

1202. HMR_5736
   isoleucine [cytosol] + leucine [extracellular] + Na+ [extracellular] -> isoleucine [extracellular] + leucine [cytosol] + Na+ [cytosol]
   Genes: ENSDLEG00000002446 or ENSDLEG00000002491
   Evidence: PMID 14770309, 14770310

1203. HMR_5822
   isoleucine [extracellular] + Na+ [extracellular] + proline [cytosol] -> isoleucine [cytosol] + Na+ [cytosol] + proline [extracellular]
   Genes: ENSDLEG00000002446 or ENSDLEG00000002491
   Evidence: PMID 14770309, 14770310

1204. HMR_5751
   isoleucine [cytosol] + Na+ [extracellular] + proline [extracellular] -> isoleucine [extracellular] + Na+ [cytosol] + proline [cytosol]
   Genes: ENSDLEG00000002446 or ENSDLEG00000002491
   Evidence: PMID 14770309, 14770310

1205. HMR_5824
   isoleucine [extracellular] + Na+ [extracellular] + valine [cytosol] -> isoleucine [cytosol] + Na+ [cytosol] + valine [extracellular]
   Genes: ENSDLEG00000002446 or ENSDLEG00000002491
   Evidence: PMID 14770309, 14770310

1206. HMR_5781
   isoleucine [cytosol] + Na+ [extracellular] + valine [extracellular] -> isoleucine [extracellular] + Na+ [cytosol] + valine [cytosol]
   Genes: ENSDLEG00000002446 or ENSDLEG00000002491
   Evidence: PMID 14770309, 14770310

1207. HMR_5825
   isoleucine [extracellular] + Na+ [extracellular] + threonine [cytosol] -> isoleucine [cytosol] + Na+ [cytosol] + threonine [extracellular]
   Genes: ENSDLEG00000002446 or ENSDLEG00000002491
   Evidence: PMID 14770309, 14770310

1208. HMR_5796
   isoleucine [cytosol] + Na+ [extracellular] + threonine [extracellular] -> isoleucine [extracellular] + Na+ [cytosol] + threonine [cytosol]
   Genes: ENSDLEG00000002446 or ENSDLEG00000002491
   Evidence: PMID 14770309, 14770310

1209. HMR_5902
   isoleucine [extracellular] + lysine [cytosol] + Na+ [extracellular] -> isoleucine [cytosol] + lysine [extracellular] + Na+ [cytosol]
   Genes: ENSDLEG00000002446 or ENSDLEG00000002491
   Evidence: PMID 14770309, 14770310

1210. HMR_5922
   isoleucine [cytosol] + lysine [extracellular] -> isoleucine [extracellular] + lysine [cytosol]
   Genes: (ENSDLEG00000002446 or ENSDLEG00000002491) and SLC7A9 and SLC3A1
   Evidence: PMID 14770309, 14770310

1211. HMR_5904
   isoleucine [extracellular] + Na+ [extracellular] + ornithine [cytosol] -> isoleucine [cytosol] + Na+ [cytosol] + ornithine [extracellular]
   Genes: ENSDLEG00000002446 or ENSDLEG00000002491
   Evidence: PMID 14770309, 14770310

1212. HMR_5954
   isoleucine [cytosol] + ornithine [extracellular] -> isoleucine [extracellular] + ornithine [cytosol]
   Genes: (ENSDLEG00000002446 or ENSDLEG00000002491) and SLC7A9 and SLC3A1
   Evidence: PMID 14770309, 14770310

1213. HMR_9594
   chloride [extracellular] + isoleucine [extracellular] + 2 Na+ [extracellular] -> chloride [cytosol] + isoleucine [cytosol] + 2 Na+ [cytosol]
   Genes: SLC6A9

1214. HMR_5107
   isoleucine [cytosol] + H+ [inner mitochondria] -> H+ [mitochondria] + isoleucine [mitochondria]

1215. Transport of Isoleucine, Mitochondrial, EC 1.1.1.42
   isoleucine [cytosol] <-> isoleucine [mitochondria]
   Evidence: PMID 11004451

1216. Iso-Leucine Transport by B0At3
   chloride [extracellular] + isoleucine [extracellular] + Na+ [extracellular] -> chloride [cytosol] + isoleucine [cytosol] + Na+ [cytosol]
   Genes: LOC111178508 and CLTRN

1217. HMR_5854
   Na+ [extracellular] + ornithine [cytosol] + tryptophan [extracellular] -> Na+ [cytosol] + ornithine [extracellular] + tryptophan [cytosol]
   Genes: ENSDLEG00000002446 or ENSDLEG00000002491
   Evidence: PMID 14770309, 14770310

1218. HMR_5942
   ornithine [extracellular] + serine [cytosol] -> ornithine [cytosol] + serine [extracellular]
   Genes: (ENSDLEG00000002446 or ENSDLEG00000002491) and SLC7A9 and SLC3A1
   Evidence: PMID 14770309, 14770310

1219. HMR_5859
   Na+ [extracellular] + ornithine [cytosol] + phenylalanine [extracellular] -> Na+ [cytosol] + ornithine [extracellular] + phenylalanine [cytosol]
   Genes: ENSDLEG00000002446 or ENSDLEG00000002491
   Evidence: PMID 14770309, 14770310

1220. HMR_5943
   methionine [cytosol] + ornithine [extracellular] -> methionine [extracellular] + ornithine [cytosol]
   Genes: (ENSDLEG00000002446 or ENSDLEG00000002491) and SLC7A9 and SLC3A1
   Evidence: PMID 14770309, 14770310

1221. HMR_5650
   methionine [extracellular] + Na+ [extracellular] + serine [cytosol] -> methionine [cytosol] + Na+ [cytosol] + serine [extracellular]
   Genes: ENSDLEG00000002446 or ENSDLEG00000002491 or SLC7A5
   Evidence: PMID 14770309, 14770310

1222. HMR_5635
   methionine [cytosol] + Na+ [extracellular] + serine [extracellular] -> methionine [extracellular] + Na+ [cytosol] + serine [cytosol]
   Genes: ENSDLEG00000002446 or ENSDLEG00000002491 or SLC7A5
   Evidence: PMID 14770309, 14770310

1223. HMR_5651
   methionine [extracellular] + Na+ [extracellular] + tryptophan [cytosol] -> methionine [cytosol] + Na+ [cytosol] + tryptophan [extracellular]
   Genes: ENSDLEG00000002446 or ENSDLEG00000002491 or SLC7A5
   Evidence: PMID 14770309, 14770310

1224. HMR_5666
   methionine [cytosol] + Na+ [extracellular] + tryptophan [extracellular] -> methionine [extracellular] + Na+ [cytosol] + tryptophan [cytosol]
   Genes: ENSDLEG00000002446 or ENSDLEG00000002491 or SLC7A5
   Evidence: PMID 14770309, 14770310

1225. HMR_5652
   methionine [extracellular] + Na+ [extracellular] + phenylalanine [cytosol] -> methionine [cytosol] + Na+ [cytosol] + phenylalanine [extracellular]
   Genes: ENSDLEG00000002446 or ENSDLEG00000002491 or SLC7A5
   Evidence: PMID 14770309, 14770310

1226. HMR_5681
   methionine [cytosol] + Na+ [extracellular] + phenylalanine [extracellular] -> methionine [extracellular] + Na+ [cytosol] + phenylalanine [cytosol]
   Genes: ENSDLEG00000002446 or ENSDLEG00000002491
   Evidence: PMID 14770309, 14770310

1227. HMR_5653
   methionine [extracellular] + Na+ [extracellular] + tyrosine [cytosol] -> methionine [cytosol] + Na+ [cytosol] + tyrosine [extracellular]
   Genes: ENSDLEG00000002446 or ENSDLEG00000002491 or SLC7A5
   Evidence: PMID 14770309, 14770310

1228. HMR_5696
   methionine [cytosol] + Na+ [extracellular] + tyrosine [extracellular] -> methionine [extracellular] + Na+ [cytosol] + tyrosine [cytosol]
   Genes: ENSDLEG00000002446 or ENSDLEG00000002491
   Evidence: PMID 14770309, 14770310

1229. HMR_5655
   leucine [cytosol] + methionine [extracellular] + Na+ [extracellular] -> leucine [extracellular] + methionine [cytosol] + Na+ [cytosol]
   Genes: ENSDLEG00000002446 or ENSDLEG00000002491 or SLC7A5
   Evidence: PMID 14770309, 14770310

1230. HMR_5725
   leucine [extracellular] + Na+ [extracellular] + serine [cytosol] -> leucine [cytosol] + Na+ [cytosol] + serine [extracellular]
   Genes: ENSDLEG00000002446 or ENSDLEG00000002491
   Evidence: PMID 14770309, 14770310

1231. HMR_5640
   leucine [cytosol] + Na+ [extracellular] + serine [extracellular] -> leucine [extracellular] + Na+ [cytosol] + serine [cytosol]
   Genes: ENSDLEG00000002446 or ENSDLEG00000002491 or SLC7A5
   Evidence: PMID 14770309, 14770310

1232. HMR_5726
   leucine [extracellular] + methionine [cytosol] + Na+ [extracellular] -> leucine [cytosol] + methionine [extracellular] + Na+ [cytosol]
   Genes: ENSDLEG00000002446 or ENSDLEG00000002491
   Evidence: PMID 14770309, 14770310

1233. HMR_5670
   leucine [cytosol] + Na+ [extracellular] + tryptophan [extracellular] -> leucine [extracellular] + Na+ [cytosol] + tryptophan [cytosol]
   Genes: ENSDLEG00000002446 or ENSDLEG00000002491 or SLC7A5
   Evidence: PMID 14770309, 14770310

1234. HMR_5727
   leucine [extracellular] + Na+ [extracellular] + tryptophan [cytosol] -> leucine [cytosol] + Na+ [cytosol] + tryptophan [extracellular]
   Genes: ENSDLEG00000002446 or ENSDLEG00000002491
   Evidence: PMID 14770309, 14770310

1235. HMR_5685
   leucine [cytosol] + Na+ [extracellular] + phenylalanine [extracellular] -> leucine [extracellular] + Na+ [cytosol] + phenylalanine [cytosol]
   Genes: ENSDLEG00000002446 or ENSDLEG00000002491
   Evidence: PMID 14770309, 14770310

1236. HMR_5728
   leucine [extracellular] + Na+ [extracellular] + phenylalanine [cytosol] -> leucine [cytosol] + Na+ [cytosol] + phenylalanine [extracellular]
   Genes: ENSDLEG00000002446 or ENSDLEG00000002491
   Evidence: PMID 14770309, 14770310

1237. HMR_5700
   leucine [cytosol] + Na+ [extracellular] + tyrosine [extracellular] -> leucine [extracellular] + Na+ [cytosol] + tyrosine [cytosol]
   Genes: ENSDLEG00000002446 or ENSDLEG00000002491
   Evidence: PMID 14770309, 14770310

1238. HMR_5729
   leucine [extracellular] + Na+ [extracellular] + tyrosine [cytosol] -> leucine [cytosol] + Na+ [cytosol] + tyrosine [extracellular]
   Genes: ENSDLEG00000002446 or ENSDLEG00000002491
   Evidence: PMID 14770309, 14770310

1239. HMR_5746
   leucine [cytosol] + Na+ [extracellular] + proline [extracellular] -> leucine [extracellular] + Na+ [cytosol] + proline [cytosol]
   Genes: ENSDLEG00000002446 or ENSDLEG00000002491
   Evidence: PMID 14770309, 14770310

1240. HMR_5731
   leucine [extracellular] + Na+ [extracellular] + proline [cytosol] -> leucine [cytosol] + Na+ [cytosol] + proline [extracellular]
   Genes: ENSDLEG00000002446 or ENSDLEG00000002491
   Evidence: PMID 14770309, 14770310

1241. HMR_5776
   leucine [cytosol] + Na+ [extracellular] + valine [extracellular] -> leucine [extracellular] + Na+ [cytosol] + valine [cytosol]
   Genes: ENSDLEG00000002446 or ENSDLEG00000002491
   Evidence: PMID 14770309, 14770310

1242. HMR_5733
   leucine [extracellular] + Na+ [extracellular] + valine [cytosol] -> leucine [cytosol] + Na+ [cytosol] + valine [extracellular]
   Genes: ENSDLEG00000002446 or ENSDLEG00000002491
   Evidence: PMID 14770309, 14770310

1243. HMR_5791
   leucine [cytosol] + Na+ [extracellular] + threonine [extracellular] -> leucine [extracellular] + Na+ [cytosol] + threonine [cytosol]
   Genes: ENSDLEG00000002446 or ENSDLEG00000002491
   Evidence: PMID 14770309, 14770310

1244. HMR_5734
   leucine [extracellular] + Na+ [extracellular] + threonine [cytosol] -> leucine [cytosol] + Na+ [cytosol] + threonine [extracellular]
   Genes: ENSDLEG00000002446 or ENSDLEG00000002491
   Evidence: PMID 14770309, 14770310

1245. HMR_5916
   leucine [cytosol] + lysine [extracellular] -> leucine [extracellular] + lysine [cytosol]
   Genes: (ENSDLEG00000002446 or ENSDLEG00000002491) and SLC7A9 and SLC3A1
   Evidence: PMID 14770309, 14770310

1246. HMR_5872
   leucine [extracellular] + lysine [cytosol] + Na+ [extracellular] -> leucine [cytosol] + lysine [extracellular] + Na+ [cytosol]
   Genes: ENSDLEG00000002446 or ENSDLEG00000002491
   Evidence: PMID 14770309, 14770310

1247. HMR_5948
   leucine [cytosol] + ornithine [extracellular] -> leucine [extracellular] + ornithine [cytosol]
   Genes: (ENSDLEG00000002446 or ENSDLEG00000002491) and SLC7A9 and SLC3A1
   Evidence: PMID 14770309, 14770310

1248. HMR_5874
   leucine [extracellular] + Na+ [extracellular] + ornithine [cytosol] -> leucine [cytosol] + Na+ [cytosol] + ornithine [extracellular]
   Genes: ENSDLEG00000002446 or ENSDLEG00000002491
   Evidence: PMID 14770309, 14770310

1249. HMR_5109
   leucine [cytosol] + H+ [inner mitochondria] -> H+ [mitochondria] + leucine [mitochondria]

1250. Transport of L-Leucine, Mitochondrial, EC 1.1.1.28
   leucine [cytosol] <-> leucine [mitochondria]
   Evidence: PMID 11004451

1251. Transport of 3, 4-Dihydroxy-L-Phenylalanine by Lat1 in Association with 4F2Hc, Across the Apical Surface of the Membranes
   L-dopa [extracellular] + leucine [cytosol] -> L-dopa [cytosol] + leucine [extracellular]
   Genes: SLC7A5 and SLC3A2
   Evidence: PMID 19035290, 12634921, 11901210

1252. HMR_8081
   L-dopa [cytosol] <-> L-dopa [extracellular]
   Genes: SLC16A10

1253. HMR_9595
   chloride [extracellular] + leucine [extracellular] + 2 Na+ [extracellular] -> chloride [cytosol] + leucine [cytosol] + 2 Na+ [cytosol]
   Genes: SLC6A9

1254. Transport of L-Cystine in Exchange of L-Leucine by B0, +At Transporter
   cystine [extracellular] + leucine [cytosol] -> cystine [cytosol] + leucine [extracellular]
   Genes: SLC7A9 and SLC3A1
   Evidence: PMID 10958334, 19184091, 18195088, 11546643

1255. Transport of L-Kynurenine, EC 5.1.3.1
   leucine [cytosol] + kynurenine [extracellular] <-> kynurenine [cytosol] + leucine [extracellular]
   Genes: SLC43A1

1256. Transport of L-Kynurenine
   kynurenine [extracellular] <-> kynurenine [cytosol]
   Genes: SLC43A1 or SLC43A2

1257. Transport of L-Kynurenine
   phenylalanine [cytosol] + kynurenine [extracellular] <-> kynurenine [cytosol] + phenylalanine [extracellular]
   Genes: SLC7A8

1258. HMR_5082
   phenylalanine [cytosol] <-> phenylalanine [extracellular]
   Genes: (SLC3A2 and SLC7A8) or SLC43A1 or SLC7A5 or LOC111183115 or SLC7A2 or SLC16A10 or SLC7A3 or SLC43A2 or SLC7A1 or SLC7A7
   Evidence: PMID 12930836, 16288981, 911815, 10049700, 10574970, 11389679, 11557028, 11564694, 12824232, 14574404

1259. HMR_5319
   Na+ [extracellular] + phenylalanine [extracellular] -> Na+ [cytosol] + phenylalanine [cytosol]
   Genes: SLC6A19 or SLC38A4 or SLC38A2 or SLC38A1 or SLC7A2 or SLC7A3 or SLC7A1

1260. HMR_5502
   phenylalanine [cytosol] + serine [extracellular] <-> phenylalanine [extracellular] + serine [cytosol]
   Genes: SLC7A5
   Evidence: PMID 14770309, 14770310

1261. HMR_5523
   phenylalanine [cytosol] + tryptophan [extracellular] <-> phenylalanine [extracellular] + tryptophan [cytosol]
   Genes: SLC7A5
   Evidence: PMID 14770309, 14770310

1262. HMR_5533
   phenylalanine [cytosol] + tyrosine [extracellular] <-> phenylalanine [extracellular] + tyrosine [cytosol]
   Genes: SLC7A5 or ABCA1
   Evidence: PMID 14770309, 14770310

1263. HMR_5536
   phenylalanine [cytosol] + proline [extracellular] <-> phenylalanine [extracellular] + proline [cytosol]
   Genes: SLC7A5 or ABCA1
   Evidence: PMID 14770309, 14770310

1264. HMR_5538
   phenylalanine [cytosol] + valine [extracellular] <-> phenylalanine [extracellular] + valine [cytosol]
   Genes: SLC7A5 or ABCA1
   Evidence: PMID 14770309, 14770310

1265. HMR_5539
   phenylalanine [cytosol] + threonine [extracellular] <-> phenylalanine [extracellular] + threonine [cytosol]
   Genes: SLC7A5 or ABCA1
   Evidence: PMID 14770309, 14770310

1266. HMR_5680
   Na+ [extracellular] + phenylalanine [extracellular] + serine [cytosol] -> Na+ [cytosol] + phenylalanine [cytosol] + serine [extracellular]
   Genes: ENSDLEG00000002446 or ENSDLEG00000002491
   Evidence: PMID 14770309, 14770310

1267. HMR_5637
   Na+ [extracellular] + phenylalanine [cytosol] + serine [extracellular] -> Na+ [cytosol] + phenylalanine [extracellular] + serine [cytosol]
   Genes: ENSDLEG00000002446 or ENSDLEG00000002491 or SLC7A5
   Evidence: PMID 14770309, 14770310

1268. HMR_5682
   Na+ [extracellular] + phenylalanine [extracellular] + tryptophan [cytosol] -> Na+ [cytosol] + phenylalanine [cytosol] + tryptophan [extracellular]
   Genes: ENSDLEG00000002446 or ENSDLEG00000002491
   Evidence: PMID 14770309, 14770310

1269. HMR_5667
   Na+ [extracellular] + phenylalanine [cytosol] + tryptophan [extracellular] -> Na+ [cytosol] + phenylalanine [extracellular] + tryptophan [cytosol]
   Genes: ENSDLEG00000002446 or ENSDLEG00000002491 or SLC7A5
   Evidence: PMID 14770309, 14770310

1270. HMR_5683
   Na+ [extracellular] + phenylalanine [extracellular] + tyrosine [cytosol] -> Na+ [cytosol] + phenylalanine [cytosol] + tyrosine [extracellular]
   Genes: ENSDLEG00000002446 or ENSDLEG00000002491
   Evidence: PMID 14770309, 14770310

1271. HMR_5698
   Na+ [extracellular] + phenylalanine [cytosol] + tyrosine [extracellular] -> Na+ [cytosol] + phenylalanine [extracellular] + tyrosine [cytosol]
   Genes: ENSDLEG00000002446 or ENSDLEG00000002491
   Evidence: PMID 14770309, 14770310

1272. HMR_5686
   Na+ [extracellular] + phenylalanine [extracellular] + proline [cytosol] -> Na+ [cytosol] + phenylalanine [cytosol] + proline [extracellular]
   Genes: ENSDLEG00000002446 or ENSDLEG00000002491
   Evidence: PMID 14770309, 14770310

1273. HMR_5743
   Na+ [extracellular] + phenylalanine [cytosol] + proline [extracellular] -> Na+ [cytosol] + phenylalanine [extracellular] + proline [cytosol]
   Genes: ENSDLEG00000002446 or ENSDLEG00000002491
   Evidence: PMID 14770309, 14770310

1274. HMR_5688
   Na+ [extracellular] + phenylalanine [extracellular] + valine [cytosol] -> Na+ [cytosol] + phenylalanine [cytosol] + valine [extracellular]
   Genes: ENSDLEG00000002446 or ENSDLEG00000002491
   Evidence: PMID 14770309, 14770310

1275. HMR_5773
   Na+ [extracellular] + phenylalanine [cytosol] + valine [extracellular] -> Na+ [cytosol] + phenylalanine [extracellular] + valine [cytosol]
   Genes: ENSDLEG00000002446 or ENSDLEG00000002491
   Evidence: PMID 14770309, 14770310

1276. HMR_5689
   Na+ [extracellular] + phenylalanine [extracellular] + threonine [cytosol] -> Na+ [cytosol] + phenylalanine [cytosol] + threonine [extracellular]
   Genes: ENSDLEG00000002446 or ENSDLEG00000002491
   Evidence: PMID 14770309, 14770310

1277. HMR_5788
   Na+ [extracellular] + phenylalanine [cytosol] + threonine [extracellular] -> Na+ [cytosol] + phenylalanine [extracellular] + threonine [cytosol]
   Genes: ENSDLEG00000002446 or ENSDLEG00000002491
   Evidence: PMID 14770309, 14770310

1278. HMR_5857
   lysine [cytosol] + Na+ [extracellular] + phenylalanine [extracellular] -> lysine [extracellular] + Na+ [cytosol] + phenylalanine [cytosol]
   Genes: ENSDLEG00000002446 or ENSDLEG00000002491
   Evidence: PMID 14770309, 14770310

1279. HMR_5910
   lysine [extracellular] + serine [cytosol] -> lysine [cytosol] + serine [extracellular]
   Genes: (ENSDLEG00000002446 or ENSDLEG00000002491) and SLC7A9 and SLC3A1
   Evidence: PMID 14770309, 14770310

1280. HMR_5842
   lysine [cytosol] + Na+ [extracellular] + serine [extracellular] -> lysine [extracellular] + Na+ [cytosol] + serine [cytosol]
   Genes: SLC3A1 or ENSDLEG00000002446 or ENSDLEG00000002491 or SLC7A7
   Evidence: PMID 14770309, 14770310

1281. HMR_5911
   lysine [extracellular] + methionine [cytosol] -> lysine [cytosol] + methionine [extracellular]
   Genes: (ENSDLEG00000002446 or ENSDLEG00000002491) and SLC7A9 and SLC3A1
   Evidence: PMID 14770309, 14770310

1282. HMR_5847
   lysine [cytosol] + methionine [extracellular] + Na+ [extracellular] -> lysine [extracellular] + methionine [cytosol] + Na+ [cytosol]
   Genes: ENSDLEG00000002446 or ENSDLEG00000002491
   Evidence: PMID 14770309, 14770310

1283. HMR_5912
   lysine [extracellular] + tryptophan [cytosol] -> lysine [cytosol] + tryptophan [extracellular]
   Genes: (ENSDLEG00000002446 or ENSDLEG00000002491) and SLC7A9 and SLC3A1
   Evidence: PMID 14770309, 14770310

1284. HMR_5852
   lysine [cytosol] + Na+ [extracellular] + tryptophan [extracellular] -> lysine [extracellular] + Na+ [cytosol] + tryptophan [cytosol]
   Genes: ENSDLEG00000002446 or ENSDLEG00000002491
   Evidence: PMID 14770309, 14770310

1285. HMR_5913
   lysine [extracellular] + phenylalanine [cytosol] -> lysine [cytosol] + phenylalanine [extracellular]
   Genes: (ENSDLEG00000002446 or ENSDLEG00000002491) and SLC7A9 and SLC3A1
   Evidence: PMID 14770309, 14770310

1286. HMR_5862
   lysine [cytosol] + Na+ [extracellular] + tyrosine [extracellular] -> lysine [extracellular] + Na+ [cytosol] + tyrosine [cytosol]
   Genes: ENSDLEG00000002446 or ENSDLEG00000002491
   Evidence: PMID 14770309, 14770310

1287. HMR_5914
   lysine [extracellular] + tyrosine [cytosol] -> lysine [cytosol] + tyrosine [extracellular]
   Genes: (ENSDLEG00000002446 or ENSDLEG00000002491) and SLC7A9 and SLC3A1
   Evidence: PMID 14770309, 14770310

1288. HMR_5877
   lysine [cytosol] + Na+ [extracellular] + proline [extracellular] -> lysine [extracellular] + Na+ [cytosol] + proline [cytosol]
   Genes: ENSDLEG00000002446 or ENSDLEG00000002491
   Evidence: PMID 14770309, 14770310

1289. HMR_5917
   lysine [extracellular] + proline [cytosol] -> lysine [cytosol] + proline [extracellular]
   Genes: (ENSDLEG00000002446 or ENSDLEG00000002491) and SLC7A9 and SLC3A1
   Evidence: PMID 14770309, 14770310

1290. HMR_5887
   lysine [cytosol] + Na+ [extracellular] + valine [extracellular] -> lysine [extracellular] + Na+ [cytosol] + valine [cytosol]
   Genes: ENSDLEG00000002446 or ENSDLEG00000002491
   Evidence: PMID 14770309, 14770310

1291. HMR_5919
   lysine [extracellular] + valine [cytosol] -> lysine [cytosol] + valine [extracellular]
   Genes: (ENSDLEG00000002446 or ENSDLEG00000002491) and SLC7A9 and SLC3A1
   Evidence: PMID 14770309, 14770310

1292. HMR_5892
   lysine [cytosol] + Na+ [extracellular] + threonine [extracellular] -> lysine [extracellular] + Na+ [cytosol] + threonine [cytosol]
   Genes: ENSDLEG00000002446 or ENSDLEG00000002491
   Evidence: PMID 14770309, 14770310

1293. HMR_5920
   lysine [extracellular] + threonine [cytosol] -> lysine [cytosol] + threonine [extracellular]
   Genes: (ENSDLEG00000002446 or ENSDLEG00000002491) and SLC7A9 and SLC3A1
   Evidence: PMID 14770309, 14770310

1294. HMR_6302
   lysine [cytosol] + ornithine [mitochondria] + H+ [inner mitochondria] -> H+ [mitochondria] + lysine [mitochondria] + ornithine [cytosol]
   Genes: LOC111183167 or SLC25A15 or ENSDLEG00000017741
   Evidence: PMID 14598172

1295. HMR_6301
   lysine [mitochondria] + ornithine [cytosol] + H+ [inner mitochondria] -> H+ [mitochondria] + lysine [cytosol] + ornithine [mitochondria]
   Genes: LOC111183167 or SLC25A15 or ENSDLEG00000017741
   Evidence: PMID 14598172

1296. HMR_8016
   lysine [cytosol] -> lysine [peroxisome]

1297. HMR_8918
   lysine [cytosol] <-> lysine [nucleus]

1298. HMR_5105
   H+ [cytosol] + ornithine [mitochondria] -> H+ [mitochondria] + ornithine [cytosol]
   Genes: LOC111183167 or SLC25A15 or ENSDLEG00000017741
   Evidence: PMID 14598172, 8132483

1299. HMR_5864
   Na+ [extracellular] + ornithine [cytosol] + tyrosine [extracellular] -> Na+ [cytosol] + ornithine [extracellular] + tyrosine [cytosol]
   Genes: ENSDLEG00000002446 or ENSDLEG00000002491
   Evidence: PMID 14770309, 14770310

1300. HMR_5944
   ornithine [extracellular] + tryptophan [cytosol] -> ornithine [cytosol] + tryptophan [extracellular]
   Genes: (ENSDLEG00000002446 or ENSDLEG00000002491) and SLC7A9 and SLC3A1
   Evidence: PMID 14770309, 14770310

1301. HMR_5879
   Na+ [extracellular] + ornithine [cytosol] + proline [extracellular] -> Na+ [cytosol] + ornithine [extracellular] + proline [cytosol]
   Genes: ENSDLEG00000002446 or ENSDLEG00000002491
   Evidence: PMID 14770309, 14770310

1302. HMR_5945
   ornithine [extracellular] + phenylalanine [cytosol] -> ornithine [cytosol] + phenylalanine [extracellular]
   Genes: (ENSDLEG00000002446 or ENSDLEG00000002491) and SLC7A9 and SLC3A1
   Evidence: PMID 14770309, 14770310

1303. HMR_5889
   Na+ [extracellular] + ornithine [cytosol] + valine [extracellular] -> Na+ [cytosol] + ornithine [extracellular] + valine [cytosol]
   Genes: ENSDLEG00000002446 or ENSDLEG00000002491
   Evidence: PMID 14770309, 14770310

1304. HMR_5946
   ornithine [extracellular] + tyrosine [cytosol] -> ornithine [cytosol] + tyrosine [extracellular]
   Genes: (ENSDLEG00000002446 or ENSDLEG00000002491) and SLC7A9 and SLC3A1
   Evidence: PMID 14770309, 14770310

1305. HMR_5894
   Na+ [extracellular] + ornithine [cytosol] + threonine [extracellular] -> Na+ [cytosol] + ornithine [extracellular] + threonine [cytosol]
   Genes: ENSDLEG00000002446 or ENSDLEG00000002491
   Evidence: PMID 14770309, 14770310

1306. HMR_5949
   ornithine [extracellular] + proline [cytosol] -> ornithine [cytosol] + proline [extracellular]
   Genes: (ENSDLEG00000002446 or ENSDLEG00000002491) and SLC7A9 and SLC3A1
   Evidence: PMID 14770309, 14770310

1307. HMR_5527
   proline [cytosol] + tryptophan [extracellular] <-> proline [extracellular] + tryptophan [cytosol]
   Genes: SLC7A5 or ABCA1
   Evidence: PMID 14770309, 14770310

1308. HMR_5544
   proline [cytosol] + tyrosine [extracellular] <-> proline [extracellular] + tyrosine [cytosol]
   Genes: SLC7A5
   Evidence: PMID 14770309, 14770310

1309. HMR_5564
   proline [cytosol] + valine [extracellular] <-> proline [extracellular] + valine [cytosol]
   Genes: SLC7A5
   Evidence: PMID 14770309, 14770310

1310. HMR_5565
   proline [cytosol] + threonine [extracellular] <-> proline [extracellular] + threonine [cytosol]
   Genes: SLC7A5
   Evidence: PMID 14770309, 14770310

1311. HMR_5740
   Na+ [extracellular] + proline [extracellular] + serine [cytosol] -> Na+ [cytosol] + proline [cytosol] + serine [extracellular]
   Genes: ENSDLEG00000002446 or ENSDLEG00000002491
   Evidence: PMID 14770309, 14770310

1312. HMR_5641
   Na+ [extracellular] + proline [cytosol] + serine [extracellular] -> Na+ [cytosol] + proline [extracellular] + serine [cytosol]
   Genes: ENSDLEG00000002446 or ENSDLEG00000002491 or SLC7A5
   Evidence: PMID 14770309, 14770310

1313. HMR_5741
   methionine [cytosol] + Na+ [extracellular] + proline [extracellular] -> methionine [extracellular] + Na+ [cytosol] + proline [cytosol]
   Genes: ENSDLEG00000002446 or ENSDLEG00000002491
   Evidence: PMID 14770309, 14770310

1314. HMR_5656
   methionine [extracellular] + Na+ [extracellular] + proline [cytosol] -> methionine [cytosol] + Na+ [cytosol] + proline [extracellular]
   Genes: ENSDLEG00000002446 or ENSDLEG00000002491 or SLC7A5
   Evidence: PMID 14770309, 14770310

1315. HMR_5771
   methionine [cytosol] + Na+ [extracellular] + valine [extracellular] -> methionine [extracellular] + Na+ [cytosol] + valine [cytosol]
   Genes: ENSDLEG00000002446 or ENSDLEG00000002491
   Evidence: PMID 14770309, 14770310

1316. HMR_5658
   methionine [extracellular] + Na+ [extracellular] + valine [cytosol] -> methionine [cytosol] + Na+ [cytosol] + valine [extracellular]
   Genes: ENSDLEG00000002446 or ENSDLEG00000002491 or SLC7A5
   Evidence: PMID 14770309, 14770310

1317. HMR_5786
   methionine [cytosol] + Na+ [extracellular] + threonine [extracellular] -> methionine [extracellular] + Na+ [cytosol] + threonine [cytosol]
   Genes: ENSDLEG00000002446 or ENSDLEG00000002491
   Evidence: PMID 14770309, 14770310

1318. HMR_5659
   methionine [extracellular] + Na+ [extracellular] + threonine [cytosol] -> methionine [cytosol] + Na+ [cytosol] + threonine [extracellular]
   Genes: ENSDLEG00000002446 or ENSDLEG00000002491 or SLC7A5
   Evidence: PMID 14770309, 14770310

Subsystem: Transport reactions